Organism: Paracidovorax konjaci. Proteins placed by automatic annotation (unreviewed entries).

Sub-pathway: L-alanine and anthranilate from L-kynurenine
Step 1 of 1: kynureninase (EC 3.7.1.3). Genes: kynU (SAMN04489710_101228, A0A1I1RSR4)
  3-hydroxy-L-kynurenine + H2O = 3-hydroxyanthranilate + L-alanine + H(+) [RHEA:25143]
  L-kynurenine + H2O = anthranilate + L-alanine + H(+) [RHEA:16813]

Pathway: L-kynurenine degradation (amino-acid degradation) in Paracidovorax konjaci.
